Organism: Amborella trichopoda
Source: MapMan bin assignment (PLAZA 5.0)

Chromatin condensation (10):
ATR0208G028, ATR0296G001, ATR0317G123, ATR0605G313, ATR0618G100, ATR0693G078, ATR0693G386, ATR0745G001, ATR0753G168, ATR0772G025

Chromosome segregation (17):
ATR0019G037, ATR0037G028, ATR0177G064, ATR0193G049, ATR0210G008, ATR0686G046, ATR0712G030, ATR0712G078, ATR0712G152, ATR0730G046, ATR0730G218, ATR0751G141, ATR0752G128, ATR0796G106, ATR0820G104, ATR0916G005, ATR1152G034

Metaphase to anaphase transition (18):
ATR0127G028, ATR0661G234, ATR0594G186, ATR0564G449, ATR0681G383, ATR0605G018, ATR0829G009, ATR0100G036, ATR0789G084, ATR0759G132, ATR0559G299, ATR0721G143, ATR0763G133, ATR0605G284, ATR0057G034, ATR1159G030, ATR0706G085, ATR0580G317

Sister chromatid separation (38):
ATR1127G223, ATR0584G230, ATR0686G191, ATR0217G009, ATR0684G237, ATR0827G146, ATR0618G390, ATR0684G176, ATR0751G127, ATR0174G036, ATR0684G022, ATR0739G166, ATR0618G336, ATR0772G007, ATR0763G034, ATR0605G152, ATR0561G103, ATR0945G002, ATR1089G153, ATR0680G033, ATR0686G087, ATR0208G008, ATR0665G378, ATR0584G256, ATR1127G225,
ATR0827G015, ATR0661G443, ATR0064G076, ATR0772G001, ATR0743G257, ATR0174G052, ATR0716G009, ATR0706G112, ATR0561G086, ATR0772G111, ATR0730G197, ATR0661G182, ATR0800G165

Meiotic recombination (65):
ATR0661G491, ATR0705G171, ATR0618G270, ATR0829G214, ATR0580G323, ATR0804G051, ATR0712G141, ATR1091G047, ATR0618G008, ATR0594G137, ATR0824G215, ATR0665G168, ATR1152G105, ATR0626G063, ATR0580G043, ATR0071G007, ATR0782G233, ATR0721G036, ATR0602G050, ATR1001G007, ATR0561G244, ATR0787G047, ATR1098G002, ATR1154G026, ATR0807G175,
ATR0598G158, ATR0680G303, ATR1098G039, ATR0177G023, ATR0757G016, ATR0794G119, ATR0681G355, ATR0800G169, ATR0083G058, ATR0019G005, ATR0743G003, ATR0680G381, ATR0827G052, ATR0561G148, ATR0057G027, ATR0174G030, ATR0824G264, ATR0749G100, ATR0021G020, ATR0626G078, ATR0199G045, ATR0665G613, ATR0706G105, ATR0561G019, ATR1154G038,
ATR0582G259, ATR0665G357, ATR0582G376, ATR0827G179, ATR0796G009, ATR0767G123, ATR0680G156, ATR0807G072, ATR0693G020, ATR1145G086, ATR0582G167, ATR0584G083, ATR0757G033, ATR0721G017, ATR0021G049

MapMan bin: Cell cycle organisation > mitosis and meiosis
Identifier: 13.3
Parent bin: Cell cycle organisation
Child terms with annotated genes: Cell cycle organisation > mitosis and meiosis > chromatin condensation (10); Cell cycle organisation > mitosis and meiosis > chromosome segregation (17); Cell cycle organisation > mitosis and meiosis > metaphase to anaphase transition (18); Cell cycle organisation > mitosis and meiosis > sister chromatid separation (38); Cell cycle organisation > mitosis and meiosis > meiotic recombination (65)
